Organism: Corynebacterium doosanense CAU 212 = DSM 45436. Proteins placed by automatic annotation (unreviewed entries).

Sub-pathway: (R)-pantothenate from (R)-pantoate and beta-alanine
Step 1 of 1: pantoate--beta-alanine ligase (AMP-forming) (EC 6.3.2.1). Genes: CDOO_11685 (A0A097IIA3)
  (R)-pantoate + beta-alanine + ATP = (R)-pantothenate + AMP + diphosphate + H(+) [RHEA:10912]

Pathway: (R)-pantothenate biosynthesis (cofactor biosynthesis) in Corynebacterium doosanense CAU 212 = DSM 45436.
